Reactions with no subsystem in Cellulomonas carbonis T26
Subsystem of EMBL GEMs Cellulomonas carbonis T26, a genome-scale metabolic model of Cellulomonas carbonis T26. It holds 19 reactions and 11 genes.

1. Arsenate reductase (thioredoxin) (ASR2), EC 1.20.4.4
   Arsenate + Reduced thioredoxin -> Arsenite + H2O + Oxidized thioredoxin  (cytosol)
   Genes: WP_043608442.1

2. 3 hydroxyacyl CoA dehydratase  3 hydroxydodecanoyl CoA (ECOAH5_2)
   (S)-3-Hydroxydodecanoyl-CoA <-> H2O + Trans Dodec 2 enoyl CoA  (cytosol)

3. HOPNTAL3, EC 4.1.3.39
   4-Hydroxy-2-oxopentanoate -> Acetaldehyde + Pyruvate  (cytosol)

4. Pyruvate synthase (POR_2)
   Coenzyme A + Pyruvate + Ferredoxin (oxidized form 4:2) <-> Acetyl-CoA + CO2 + H+ + Ferredoxin (reduced form 4:2)  (cytosol)
   Genes: WP_043605812.1 or WP_081978736.1

5. Ferredoxin : nadp reductase (FRNDPR2r_1)
   H+ + Nicotinamide adenine dinucleotide - reduced + 2 Nicotinamide adenine dinucleotide phosphate + Ferredoxin (reduced form 4:2) -> Nicotinamide adenine dinucleotide + 2 Nicotinamide adenine dinucleotide phosphate - reduced + Ferredoxin (oxidized form 4:2)  (cytosol)
   Genes: WP_043606727.1

6. Acetohydroxy acid isomeroreductase (KARA1i), EC 1.1.1.86
   (S)-2-Acetolactate + H+ + Nicotinamide adenine dinucleotide phosphate - reduced -> (R)-2,3-Dihydroxy-3-methylbutanoate + Nicotinamide adenine dinucleotide phosphate  (cytosol)
   Genes: WP_043605351.1

7. 3-ketoacyl-CoA thiolase (KAT2), EC 2.3.1.9
   3-Oxohexanoyl-CoA + Coenzyme A -> Acetyl-CoA + Butanoyl-CoA  (cytosol)
   Genes: WP_043602387.1 or WP_043602630.1

8. 3-ketoacyl-CoA thiolase (KAT3), EC 2.3.1.9
   3-Oxooctanoyl-CoA + Coenzyme A -> Acetyl-CoA + Hexanoyl-CoA (n-C6:0CoA)  (cytosol)
   Genes: WP_043602387.1 or WP_043602630.1

9. 3-ketoacyl-CoA thiolase (KAT4), EC 2.3.1.9
   3-Oxodecanoyl-CoA + Coenzyme A -> Acetyl-CoA + Octanoyl-CoA (n-C8:0CoA)  (cytosol)
   Genes: WP_043602387.1 or WP_043602630.1

10. 3-ketoacyl-CoA thiolase (KAT5), EC 2.3.1.9
   3-Oxododecanoyl-CoA + Coenzyme A -> Acetyl-CoA + Decanoyl-CoA (n-C10:0CoA)  (cytosol)
   Genes: WP_043602387.1 or WP_043602630.1

11. 3-ketoacyl-CoA thiolase (KAT6), EC 2.3.1.9
   3-Oxotetradecanoyl-CoA + Coenzyme A -> Acetyl-CoA + Dodecanoyl-CoA (n-C12:0CoA)  (cytosol)
   Genes: WP_043602387.1 or WP_043602630.1

12. 3-ketoacyl-CoA thiolase (KAT7), EC 2.3.1.9
   3-Oxohexadecanoyl-CoA + Coenzyme A -> Acetyl-CoA + Tetradecanoyl-CoA (n-C14:0CoA)  (cytosol)
   Genes: WP_043602387.1 or WP_043602630.1

13. Nicotinate phosphoribosyltransferase (NCTPPRT)
   Nicotinate D-ribonucleotide + Diphosphate <-> H+ + Nicotinate + 5-Phospho-alpha-D-ribose 1-diphosphate  (cytosol)
   Genes: WP_081978738.1

14. Phosphoglycerate mutase (PGM_1), EC 5.4.2.12
   3-Phospho-D-glycerate <-> D-Glycerate 2-phosphate  (cytosol)
   Genes: WP_052426451.1

15. PPGKr, EC 3.1.3.9
   D-Glucose 6-phosphate + H2O -> D-Glucose + Phosphate  (cytosol)
   Genes: WP_043606208.1

16. SCYSSL (SCYSSL_1)
   2 Reduced glutathione + S-Sulfo-L-cysteine <-> L-Cysteine + Oxidized glutathione + H+ + Sulfite  (cytosol)

17. O succinylhomoserine lyase  L cysteine (SHSL1_1)
   L-Cysteine + O-Succinyl-L-homoserine -> H+ + Succinate + L Cystathionine  (cytosol)

18. Cystathionine g lyase (CYSTGL_1)
   H2O + L Cystathionine -> 2-Oxobutanoate + L-Cysteine + Ammonium  (cytosol)
   Genes: WP_043606838.1

19. Biomass reaction (Growth)
   0.000215957 10-Formyltetrahydrofolate + 0.497466 L-Alanine + 0.000215957 S-Adenosyl-L-methionine + 0.286451 L-Arginine + 0.233442 L-Asparagine + 0.233442 L-Aspartate + 52.4155 ATP + 0.00504062 Calcium + 0.00504062 Chloride + 0.000557809 Coenzyme A + 9.68419e-05 Co2+ + 0.129292 CTP + 0.000686609 Cu2+ + 0.0886878 L-Cysteine + 0.0253397 DATP + 0.0261638 DCTP + 0.0261638 DGTP + 0.0253397 DTTP + 0.000215957 Flavin adenine dinucleotide oxidized + 0.00650293 Fe2+ + 0.00756142 Fe3+ + 0.254849 L-Glutamine + 0.254849 L-Glutamate + 0.59329 Glycine + 0.208303 GTP + 47.0666 H2O + 0.0917461 L-Histidine + 0.281354 L-Isoleucine + 0.189029 Potassium + 0.436303 L-Leucine + 0.332324 L-Lysine + 0.148832 L-Methionine + 0.00840103 Magnesium + 0.000215957 5,10-Methylenetetrahydrofolate + 0.000669178 Mn2+ + 9.68419e-05 Menaquinol 8 + 0.00177318 Nicotinamide adenine dinucleotide + 0.000432883 Nicotinamide adenine dinucleotide phosphate + 0.179414 L-Phenylalanine + 0.214074 L-Proline + 0.000215957 Pyridoxal 5'-phosphate + 0.000215957 Riboflavin + 0.208977 L-Serine + 0.004201 Sulfate + 0.000215957 5,6,7,8-Tetrahydrofolate + 0.000215957 Thiamine diphosphate + 0.245675 L-Threonine + 0.0550478 L-Tryptophan + 0.133541 L-Tyrosine + 0.0968419 Undecaprenyl-diphospho-N-acetylmuramoyl-(N-acetylglucosamine)-L-ala-D-glu-meso-2,6-diaminopimeloyl-D-ala-D-ala + 0.139553 UTP + 0.409798 L-Valine + 0.000330231 Zinc -> 52.2462 ADP + 52.2462 H+ + 52.242 Phosphate + 0.749462 Diphosphate  (cytosol)

Genes: WP_043608442.1, WP_043606838.1, WP_043606727.1, WP_043605351.1, WP_043602387.1, WP_043602630.1, WP_081978738.1, WP_052426451.1, WP_043605812.1, WP_081978736.1, WP_043606208.1